Organism: Solanum tuberosum
Source: MapMan bin assignment (Mercator4 v7, UniTato)

Genes assigned to this bin (1):
- Soltu.DM.11G009470

MapMan bin: Chromatin organisation > histone chaperone activities > HIRA histone chaperone complex > component *(UBN)
Identifier: 11.2.3.2
Parent bin: Chromatin organisation > histone chaperone activities > HIRA histone chaperone complex
